Pyruvate metabolism in Pseudactinobacillus ducreyi
Subsystem of 730.26 (emmamglass/ProbioticsAndWomensHealth), a genome-scale metabolic model of Pseudactinobacillus ducreyi. It holds 8 reactions and 12 genes.
The model file names no subsystems; reactions are grouped by the subsystem or pathway that their identifiers have in BiGG, VMH, KEGG or MetaCyc, so a group may be only a fragment of its pathway.
Identifiers like hdu:HD_1020 are KEGG genes, often of other species, which seem to stand in for this genome's matching genes.

reaction | equation | compartment | EC | gene rule | PMID
rxn33079_c: Glyoxalase Ii | (R)-S-Lactoylglutathione + H2O ⇌ D-Lactate + GSH + H+ | cytosol | 3.1.2.6 | hdu:HD_1020 or vta:A2320 or hdu:HD_1197 | -
rxn38132_c: (R)-S-Lactoylglutathione methylglyoxal-lyase (isomerizing) | (R)-S-Lactoylglutathione ⇌ 2-Oxopropanal + GSH | cytosol | 4.4.1.5 | hdu:HD_0610 | -
rxn27983_c: Malate Dehydrogenase (Oxaloacetate Decarboxylating) (Nadp+) | NADP + L-Malate ⇌ NADPH + CO2 + Pyruvate | cytosol | 1.1.1.40 | hdu:HD_1247 | -
rxn34258_c: Pyruvate Formate Lyase | CoA + Pyruvate ⇌ Acetyl-CoA + Formate | cytosol | 2.3.1.54 | bhud:A6A11_07110 or hdu:HD_0990 | -
rxn35452_c: L-Lactate Dehydrogenase (Ferricytochrome) | L-Lactate + 2 Cytochrome c3+ ⇌ Pyruvate + 2 H+ + 2 Cytochrome c2+ | cytosol | 1.1.2.3 | hdu:HD_0084 | -
rxn01667_c: NTP:pyruvate O2-phosphotransferase | NTP + Pyruvate ⇌ NDP + Phosphoenolpyruvate + H+ | cytosol | 2.7.1.40 | hdu:HD_0446 | -
rxn00935_c: (S)-Malate:(acceptor) oxidoreductase | FAD + L-Malate ⇌ FADH2 + Oxaloacetate | cytosol | 1.1.5.4 | hdu:HD_0165 | -
rxn00162_c: Oxaloacetate Carboxy-Lyase (Pyruvate-Forming) | Oxaloacetate + H+ → CO2 + Pyruvate | cytosol | 1.1.1.38, 1.1.1.40, 4.1.1.112 | hdu:HD_0783 or hdu:HD_0784 | -